Organism: Vibrio galatheae. Proteins placed by automatic annotation (unreviewed entries).

Sub-pathway: sulfite from sulfate
Step 1 of 3: sulfate adenylyltransferase (EC 2.7.7.4). Genes: cysD (TW81_05605, A0A0F4NM82), cysN (TW81_04950, A0A0F4NPY3), cysN (TW81_05610, A0A0F4NQ96), cysD (TW81_04930, A0A0F4NQB1)
  sulfate + ATP + H(+) = adenosine 5'-phosphosulfate + diphosphate [RHEA:18133]
Step 2 of 3: adenylyl-sulfate kinase (EC 2.7.1.25). Genes: cysC (TW81_04940, A0A0F4NMR8), cysC (TW81_05620, A0A0F4NN48)
  adenosine 5'-phosphosulfate + ATP = 3'-phosphoadenylyl sulfate + ADP + H(+) [RHEA:24152]
Step 3 of 3: phosphoadenylyl-sulfate reductase (thioredoxin) (EC 1.8.4.8). Genes: cysH (TW81_05665, A0A0F4NQA6)
  [thioredoxin]-disulfide + sulfite + adenosine 3',5'-bisphosphate + 2 H(+) = [thioredoxin]-dithiol + 3'-phosphoadenylyl sulfate [RHEA:11724]

Sub-pathway: hydrogen sulfide from sulfite (NADPH route)
Step 1 of 1: assimilatory sulfite reductase (NADPH) (EC 1.8.1.2). Genes: cysI (TW81_05660, A0A0F4NM90), cysJ (TW81_05655, A0A0F4NN29)
  hydrogen sulfide + 3 NADP(+) + 3 H2O = sulfite + 3 NADPH + 4 H(+) [RHEA:13801]

Pathway: hydrogen sulfide biosynthesis (sulfur metabolism) in Vibrio galatheae.
